EMBL GEMs Puniceibacterium sediminis DSM 29052: Methionine Metabolism
Organism: Puniceibacterium sediminis DSM 29052
15 reactions and 17 genes.
The model file names no subsystems; reactions are grouped by the subsystem or pathway that their identifiers have in BiGG, VMH, KEGG or MetaCyc, so a group may be only a fragment of its pathway.

1. Homoserine O trans acetylase (HSERTA), EC 2.3.1.31
   Acetyl-CoA + L-Homoserine <=> CoA + O Acetyl L homoserine  (cytosol)
   Genes: WP_089270776.1 or WP_089272439.1 or WP_089272507.1

2. O acetylhomoserine  thiol  lyase (AHSERL2), EC 2.5.1.49
   Hydrogen sulfide + O Acetyl L homoserine => Acetate + H+ + L-Homocysteine  (cytosol)
   Genes: WP_089270776.1

3. Adenosylhomocysteinase (AHCi), EC 3.3.1.1
   S-Adenosyl-L-homocysteine + H2O <=> Adenosine + L-Homocysteine  (cytosol)
   Genes: WP_089274148.1

4. Homocysteine S-methyltransferase (HCYSMT), EC 2.1.1.10
   S-Adenosyl-L-methionine + L-Homocysteine => S-Adenosyl-L-homocysteine + H+ + L-Methionine  (cytosol)
   Genes: WP_089271894.1

5. Methionine adenosyltransferase (METAT), EC 2.5.1.6
   ATP + H2O + L-Methionine => S-Adenosyl-L-methionine + Phosphate + Diphosphate  (cytosol)
   Genes: WP_089269112.1 or WP_089272893.1

6. Methionine g lyase (METGL), EC 4.4.1.11
   H2O + L-Methionine => 2-Oxobutanoate + Ammonium + Methanethiol  (cytosol)
   Genes: WP_089269635.1

7. Methionine oxidation (spontaneous) (METOX1s)
   Hydrogen peroxide + L-Methionine => H2O + L-Methionine Sulfoxide  (cytosol)
   Genes: none (spontaneous)

8. L-methionine-S-oxide reductase (METSOXR1), EC 1.8.4.14
   L-Methionine Sulfoxide + Reduced thioredoxin => H2O + L-Methionine + Oxidized thioredoxin  (cytosol)
   Genes: WP_089270292.1 or WP_089270293.1

9. Methionine oxidation 2 (spontaneous) (METOX2s)
   Hydrogen peroxide + L-Methionine => H2O + L-methionine-R-sulfoxide  (cytosol)
   Genes: none (spontaneous)

10. L-methionine-R-sulfoxide reductase (METSOXR2), EC 1.8.4.14
   L-methionine-R-sulfoxide + Reduced thioredoxin => H2O + L-Methionine + Oxidized thioredoxin  (cytosol)
   Genes: WP_089270293.1 or (WP_089268716.1 and WP_089269340.1) or (WP_089268716.1 and WP_089271874.1) or (WP_089268716.1 and WP_089273981.1)

11. Methionine synthase (METS), EC 2.1.1.13
   5-Methyltetrahydrofolate + L-Homocysteine => H+ + L-Methionine + 5,6,7,8-Tetrahydrofolate  (cytosol)
   Genes: WP_089268977.1 or WP_089269666.1

12. Homoserine O-succinyltransferase (HSST), EC 2.3.1.46
   L-Homoserine + Succinyl-CoA => CoA + O-Succinyl-L-homoserine  (cytosol)
   Genes: WP_089272507.1

13. O-succinylhomoserine lyase (L-cysteine) (SHSL1), EC 2.5.1.48
   L-Cysteine + O-Succinyl-L-homoserine => L-Cystathionine + H+ + Succinate  (cytosol)
   Genes: WP_089270776.1

14. Cystathionine b-lyase (CYSTL), EC 4.4.1.8
   L-Cystathionine + H2O => L-Homocysteine + Ammonium + Pyruvate  (cytosol)
   Genes: WP_089269635.1 or WP_089270776.1 or WP_089273378.1

15. O-succinylhomoserine lyase (H2S) (SHSL2r), EC 2.5.1.48
   Hydrogen sulfide + O-Succinyl-L-homoserine => H+ + L-Homocysteine + Succinate  (cytosol)
   Genes: WP_089270776.1

Genes: WP_089274148.1, WP_089270776.1, WP_089269635.1, WP_089273378.1, WP_089271894.1, WP_089272439.1, WP_089272507.1, WP_089269112.1, WP_089272893.1, WP_089268977.1, WP_089269666.1, WP_089270292.1, WP_089270293.1, WP_089268716.1, WP_089269340.1, WP_089271874.1, WP_089273981.1